FMN biosynthesis in Paracoccus yeei

Class: Cofactor biosynthesis. Proteins placed by automatic annotation (unreviewed entries).

Sub-pathway: FMN from riboflavin (ATP route)
Step 1 of 1: riboflavin kinase (EC 2.7.1.26); FAD synthase (EC 2.7.7.2). Genes: A6J80_02650 (A0A1V0GNJ1)
  riboflavin + ATP = FMN + ADP + H(+) [RHEA:14357]
  FMN + ATP + H(+) = FAD + diphosphate [RHEA:17237]
